A KEGG organism pathway
Organism: Mycobacterium burgundiense (Prokaryotes > Bacteria > Actinomycetota > Mycolicibacterium)
Genes are placed on KEGG's reference pathway by orthology. The organism may not use every step.
Only part of this genome's gene assignments is listed here.

## Reaction sequence 1
1. Phosphoenolpyruvate + CO2 => Oxaloacetate. Orthophosphate + Oxaloacetate <=> H2O + Phosphoenolpyruvate + CO2 (R00345, EC 4.1.1.31). Catalysed by phosphoenolpyruvate carboxylase: ppc (MU0053_002730).
2. Oxaloacetate => (S)-Malate. (S)-Malate + NAD+ <=> Oxaloacetate + NADH + H+ (R00342, EC 1.1.1.37). Catalysed by malate dehydrogenase: MU0053_003596.

## Reaction sequence 2 (genes listed for only part of it)
1. CO2 + D-Ribulose 1,5-bisphosphate => 3-Phospho-D-glycerate. Reaction R00024.
2. 3-Phospho-D-glycerate => 3-Phospho-D-glyceroyl phosphate. ATP + 3-Phospho-D-glycerate <=> ADP + 3-Phospho-D-glyceroyl phosphate (R01512, EC 2.7.2.3). Catalysed by phosphoglycerate kinase: MU0053_002733.
3. 3-Phospho-D-glyceroyl phosphate => D-Glyceraldehyde 3-phosphate. D-Glyceraldehyde 3-phosphate + Orthophosphate + NAD+ <=> 3-Phospho-D-glyceroyl phosphate + NADH + H+ (R01061, EC 1.2.1.12). Catalysed by glyceraldehyde 3-phosphate dehydrogenase (phosphorylating): gap (MU0053_002734).
4. D-Glyceraldehyde 3-phosphate <=> Glycerone phosphate (R01015, EC 5.3.1.1). Catalysed by triosephosphate isomerase (TIM): tpiA (MU0053_002732).
5. D-Glyceraldehyde 3-phosphate + Glycerone phosphate => D-Fructose 1,6-bisphosphate. D-Fructose 1,6-bisphosphate <=> Glycerone phosphate + D-Glyceraldehyde 3-phosphate (R01068, EC 4.1.2.13). Catalysed by fructose-bisphosphate aldolase, class II: fbaA (MU0053_004154).
6. D-Fructose 1,6-bisphosphate => D-Fructose 6-phosphate. D-Fructose 1,6-bisphosphate + H2O <=> D-Fructose 6-phosphate + Orthophosphate (R00762, EC 3.1.3.11). Catalysed by fructose-1,6-bisphosphatase II: glpX (MU0053_001020).
7. D-Fructose 6-phosphate + D-Glyceraldehyde 3-phosphate <=> D-Erythrose 4-phosphate + D-Xylulose 5-phosphate (R01067, EC 2.2.1.1). Catalysed by transketolase: tkt (MU0053_002718).
8. D-Erythrose 4-phosphate + Glycerone phosphate => Sedoheptulose 1,7-bisphosphate. Sedoheptulose 1,7-bisphosphate <=> Glycerone phosphate + D-Erythrose 4-phosphate (R01829, EC 4.1.2.13). Catalysed by fructose-bisphosphate aldolase, class II: fbaA.
9. From the product of step 7: D-Erythrose 4-phosphate + D-Fructose 6-phosphate => Sedoheptulose 7-phosphate + D-Glyceraldehyde 3-phosphate. Sedoheptulose 7-phosphate + D-Glyceraldehyde 3-phosphate <=> D-Erythrose 4-phosphate + D-Fructose 6-phosphate (R08575, EC 2.2.1.2). Catalysed by transaldolase: tal (MU0053_002719).
10. From the product of step 8: Sedoheptulose 1,7-bisphosphate => Sedoheptulose 7-phosphate. Reaction R01845.
11. Sedoheptulose 7-phosphate + D-Glyceraldehyde 3-phosphate <=> D-Ribose 5-phosphate + D-Xylulose 5-phosphate (R01641, EC 2.2.1.1). Catalysed by transketolase: tkt.
12. D-Ribose 5-phosphate <=> D-Ribulose 5-phosphate (R01056, EC 5.3.1.6). Catalysed by ribose 5-phosphate isomerase B: MU0053_001598.
13. From the product of step 11: D-Xylulose 5-phosphate => D-Ribulose 5-phosphate. D-Ribulose 5-phosphate <=> D-Xylulose 5-phosphate (R01529, EC 5.1.3.1). Catalysed by ribulose-phosphate 3-epimerase: rpe (MU0053_002747).
14. D-Ribulose 5-phosphate => D-Ribulose 1,5-bisphosphate. Reaction R01523.

This pathway is Carbon fixation in photosynthetic organisms - Mycobacterium burgundiense.
KEGG pathway mbug00710
Class: Metabolism > Energy metabolism

## Modules complete in this genome
- CAM (Crassulacean acid metabolism), dark (M00168)
